L-valine biosynthesis in Lacicoccus alkaliphilus DSM 16010

Class: Amino-acid biosynthesis. Proteins placed by automatic annotation (unreviewed entries).

Sub-pathway: L-valine from pyruvate
Step 1 of 4: acetolactate synthase (EC 2.2.1.6). Genes: SAMN02745189_00821 (A0A1M7CLJ1), SAMN02745189_00822 (A0A1M7CM42)
  2 pyruvate + H(+) = (2S)-2-acetolactate + CO2 [RHEA:25249]
Step 2 of 4: ketol-acid reductoisomerase (NADP(+)) (EC 1.1.1.86); ketol-acid reductoisomerase [NAD(P)(+)] (EC 1.1.1.383). Genes: ilvC (SAMN02745189_00820, A0A1M7CLN0)
  (2R)-2,3-dihydroxy-3-methylbutanoate + NADP(+) = (2S)-2-acetolactate + NADPH + H(+) [RHEA:22068]
  (2R,3R)-2,3-dihydroxy-3-methylpentanoate + NADP(+) = (S)-2-ethyl-2-hydroxy-3-oxobutanoate + NADPH + H(+) [RHEA:13493]
Step 3 of 4: dihydroxy-acid dehydratase (EC 4.2.1.9). Genes: ilvD (SAMN02745189_00824, A0A1M7CLZ1)
  (2R)-2,3-dihydroxy-3-methylbutanoate = 3-methyl-2-oxobutanoate + H2O [RHEA:24809]
  (2R,3R)-2,3-dihydroxy-3-methylpentanoate = (S)-3-methyl-2-oxopentanoate + H2O [RHEA:27694]
Step 4 of 4: branched-chain-amino-acid transaminase (EC 2.6.1.42). Genes: SAMN02745189_02122 (A0A1M7IL46)
  L-valine + 2-oxoglutarate = 3-methyl-2-oxobutanoate + L-glutamate [RHEA:24813]
  L-leucine + 2-oxoglutarate = 4-methyl-2-oxopentanoate + L-glutamate [RHEA:18321]
  L-isoleucine + 2-oxoglutarate = (S)-3-methyl-2-oxopentanoate + L-glutamate [RHEA:24801]
